Haecon_GEMv07 (haecon-GEM): Nicotinate and nicotinamide metabolism
Organism: Haemonchus contortus
29 reactions and 22 genes.

- isocitrate + NADP+ <=> AKG + CO2 + NADPH in the peroxisome. Isocitrate:NADP+ oxidoreductase (decarboxylating), encoded by V3C99_008366. PMID 15173171, 10521434.
- 2 ferricytochrome B5 + NADH <=> 2 ferrocytochrome B5 + H+ + NAD+ in the cytosol. NADH:ferricytochrome-b5 oxidoreductase, encoded by V3C99_016650. PMID 2500149, 6841358, 7294831, 8143727.
- 3-hydroxyanthranilate + O2 => 2-amino-3-carboxymuconate semialdehyde + H+ in the cytosol. 3-Hydroxyanthranilate:oxygen 3,4-oxidoreductase (decyclizing), encoded by V3C99_013905. PMID 12007609.
- H2O + NAD+ => AMP + 2 H+ + nicotinamide D-ribonucleotide in the cytosol. MAR04263, encoded by V3C99_008435.
- H2O + nicotinamide D-ribonucleotide => H+ + NH3 + nicotinate ribonucleotide in the cytosol. nicotinamide-D-ribonucleotide amidohydrolase, no gene assigned. PMID 7021549.
- H2O + nicotinate ribonucleotide => nicotinate D-ribonucleoside + Pi in the cytosol. nicotinate D-ribonucleotide phosphohydrolase, encoded by V3C99_002548 or V3C99_005535 or V3C99_017395. PMID 11690631, 17405878, 6284244, 7999131.
- nicotinate D-ribonucleoside + Pi => H+ + nicotinate + ribose-1-phosphate in the cytosol. Nicotinate D-ribonucleoside:orthophosphate ribosyltransferase, encoded by V3C99_008499. PMID 2301, 37803.
- H+ + nicotinate + PRPP => nicotinate ribonucleotide + PPi in the cytosol. 5-phospho-alpha-D-ribose 1-diphosphate:nicotinate ligase (ADP, diphosphate-forming), encoded by V3C99_008956. PMID 17604275.
- ATP + H+ + nicotinate ribonucleotide => deamido-NAD + PPi in the cytosol. ATP:nicotinamide-nucleotide adenylyltransferase, encoded by V3C99_004953.
- deamido-NAD + H2O => AMP + 2 H+ + nicotinate ribonucleotide in the cytosol. Deamino-NAD+ nucleotidohydrolase, encoded by V3C99_008435 or V3C99_015312. PMID 11579996, 11946484.
- ATP + deamido-NAD + glutamine + H2O => AMP + glutamate + H+ + NAD+ + PPi in the cytosol. Deamido-NAD+:L-glutamine amido-ligase (AMP-forming), encoded by V3C99_007681. PMID 11947665, 12547821, 2107886.
- ATP + deamido-NAD + NH3 => AMP + NAD+ + PPi in the cytosol. deamido-NAD+:ammonia ligase (AMP-forming), encoded by V3C99_007681.
- H+ + nicotinamide + ribose-1-phosphate <=> nicotinamide ribonucleoside + Pi in the cytosol. MAR08791, encoded by V3C99_008499.
- ATP + nicotinamide ribonucleoside => ADP + H+ + nicotinamide D-ribonucleotide in the cytosol. MAR04265, no gene assigned. reaction added by gap filling
- H2O + nicotinamide D-ribonucleotide => nicotinamide ribonucleoside + Pi in the cytosol. MAR04264, encoded by V3C99_002548 or V3C99_005535 or V3C99_017395.
- ATP + H+ + nicotinamide D-ribonucleotide => NAD+ + PPi in the cytosol. Nicotinamide-Nucleotide Adenylyltransferase, encoded by V3C99_004953.
- ATP + H+ + nicotinamide D-ribonucleotide => NAD+ + PPi in the mitochondria. MAR04267, encoded by V3C99_004953.
- ATP + NAD+ => ADP + H+ + NADP+ in the mitochondria. ATP:NAD+ 2'-phosphotransferase, encoded by V3C99_011436. PMID 11594753.
- H2O + NADP+ => NAD+ + Pi in the cytosol. NADP+ 2'-phosphohydrolase, encoded by V3C99_002548 or V3C99_005848 or V3C99_006985 or V3C99_008269 or V3C99_011679 or V3C99_013194 or V3C99_014279.
- ATP + H+ + nicotinate ribonucleotide => deamido-NAD + PPi in the nucleus. ATP:nicotinamide-nucleotide adenylyltransferase, encoded by V3C99_004953.
- ATP + deamido-NAD + NH3 => AMP + NAD+ + PPi in the nucleus. deamido-NAD+:ammonia ligase (AMP-forming), encoded by V3C99_007681.
- [protein]-L-arginine + NAD+ => [protein]-omega-N-(ADP-D-ribosyl)-L-arginine + H+ + nicotinamide in the cytosol. NAD+:protein-L-arginine ADP-D-ribosyltransferase, encoded by V3C99_007420.
- nicotinamide + SAM => 1-methylnicotinamide + SAH in the cytosol. S-Adenosyl-L-methionine:nicotinamide N-methyltransferase, encoded by V3C99_002738.
- 1-methylnicotinamide + H2O + O2 => H+ + H2O2 + N1-methyl-4-pyridone-5-carboxamide in the cytosol. Aldehyde:oxygen oxidoreductase, encoded by V3C99_007776.
- 1-methylnicotinamide + H2O + O2 => H+ + H2O2 + N1-methyl-2-pyridone-5-carboxamide in the cytosol. Aldehyde:oxygen oxidoreductase, encoded by V3C99_007776.
- [protein]-L-arginine + H2O + NAD+ => [protein] + H+ + N(omega)-(ADP-D-ribosyl)-L-arginine + nicotinamide in the cytosol. NAD+:protein-L-arginine ADP-D-ribosyltransferase, encoded by V3C99_007420.
- ATP + H+ + nicotinamide D-ribonucleotide => NAD+ + PPi in the nucleus. MAR08790, encoded by V3C99_004953.
- ATP + H+ + nicotinate ribonucleotide => PPi + deamido-NAD in the mitochondria. Nicotinate-Nucleotide Adenylyltransferase, Mitochondrial, encoded by V3C99_004953. PMID 12574164.
- ATP + NAD+ => ADP + H+ + NADP+ in the cytosol. ATP:NAD+ 2'-phosphotransferase, no gene assigned. PMID 11594753. reaction added by gap filling

Genes: V3C99_008366, V3C99_016650, V3C99_013905, V3C99_002548, V3C99_005535, V3C99_017395, V3C99_008956, V3C99_008435, V3C99_015312, V3C99_004953, V3C99_007681, V3C99_011436, V3C99_005848, V3C99_006985, V3C99_008269, V3C99_011679, V3C99_013194, V3C99_014279, V3C99_008499, V3C99_007420, V3C99_002738, V3C99_007776